# C5-Branched dibasic acid metabolism - Neobacillus mesonae
KEGG pathway nmk00660
Organism: Neobacillus mesonae (Prokaryotes > Bacteria > Bacilli > Neobacillus)
The steps and any description are KEGG's general ones. This genome's genes are matched to them by orthology.
Class: Metabolism > Carbohydrate metabolism

Isoleucine biosynthesis, pyruvate => 2-oxobutanoate (module M00535, partly present)
(1) Pyruvate => (R)-2-Methylmalate. Reaction R07399. No gene is listed for this step.
(2) (R)-2-Methylmalate <=> 2-Methylmaleate. (R)-2-Methylmalate <=> 2-Methylmaleate + H2O (R03896, EC 4.2.1.35). Catalysed by 3-isopropylmalate/(R)-2-methylmalate dehydratase large subunit: leuC (CHR53_05735); 3-isopropylmalate/(R)-2-methylmalate dehydratase small subunit: leuD (CHR53_05730).
(3) 2-Methylmaleate <=> D-erythro-3-Methylmalate. 2-Methylmaleate + H2O <=> D-erythro-3-Methylmalate (R03898, EC 4.2.1.35). Catalysed by 3-isopropylmalate/(R)-2-methylmalate dehydratase large subunit: leuC; 3-isopropylmalate/(R)-2-methylmalate dehydratase small subunit: leuD.
(4) D-erythro-3-Methylmalate <=> 2-Oxobutanoate. 2-Oxobutanoate + CO2 + NADH + H+ <=> D-erythro-3-Methylmalate + NAD+ (R00994, EC 1.1.1.85). Catalysed by 3-isopropylmalate dehydrogenase: leuB (CHR53_05740).

Further reactions
  Pyruvate => Parapyruvate. Parapyruvate <=> 2 Pyruvate (R00008, EC 4.1.3.17). Catalysed by 4-hydroxy-4-methyl-2-oxoglutarate aldolase: CHR53_12555.
  Pyruvate => (S)-2-Acetolactate. (S)-2-Acetolactate + CO2 <=> 2 Pyruvate (R00226, EC 2.2.1.6). Catalysed by acetolactate synthase I/II/III large subunit: CHR53_02145, CHR53_03875, ilvB (CHR53_05760), CHR53_13590, CHR53_14260, CHR53_26135, ilvB (CHR53_23735); acetolactate synthase I/III small subunit: CHR53_05755.
  Itaconate <=> Itaconyl-CoA. ATP + Itaconate + CoA <=> ADP + Orthophosphate + Itaconyl-CoA (R02404, EC 6.2.1.5). Catalysed by succinyl-CoA synthetase alpha subunit: CHR53_09620, CHR53_14030; succinyl-CoA synthetase beta subunit: CHR53_09615, CHR53_14035.
